# Folate biosynthesis - Streptomyces spectabilis
KEGG pathway sspb00790
Organism: Streptomyces spectabilis (Prokaryotes > Bacteria > Actinomycetota > Streptomyces)
The steps and any description are KEGG's general ones. This genome's genes are matched to them by orthology.
Class: Metabolism > Metabolism of cofactors and vitamins

Tetrahydrofolate biosynthesis, GTP => THF (module M00126, complete in this genome)
1) GTP => Formamidopyrimidine nucleoside triphosphate. GTP + H2O <=> Formamidopyrimidine nucleoside triphosphate (R00428, EC 3.5.4.16). Catalysed by GTP cyclohydrolase IA: folE (CP982_23620).
2) Formamidopyrimidine nucleoside triphosphate => 2,5-Diaminopyrimidine nucleoside triphosphate. Formamidopyrimidine nucleoside triphosphate + H2O <=> 2,5-Diaminopyrimidine nucleoside triphosphate + Formate (R05046, EC 3.5.4.16). Catalysed by GTP cyclohydrolase IA: folE.
3) 2,5-Diaminopyrimidine nucleoside triphosphate <=> 2,5-Diamino-6-(5'-triphosphoryl-3',4'-trihydroxy-2'-oxopentyl)-amino-4-oxopyrimidine (R05048, EC 3.5.4.16). Catalysed by GTP cyclohydrolase IA: folE.
4) 2,5-Diamino-6-(5'-triphosphoryl-3',4'-trihydroxy-2'-oxopentyl)-amino-4-oxopyrimidine => 7,8-Dihydroneopterin 3'-triphosphate. 7,8-Dihydroneopterin 3'-triphosphate + H2O <=> 2,5-Diamino-6-(5'-triphosphoryl-3',4'-trihydroxy-2'-oxopentyl)-amino-4-oxopyrimidine (R04639, EC 3.5.4.16). Catalysed by GTP cyclohydrolase IA: folE.
5) 7,8-Dihydroneopterin 3'-triphosphate => Dihydroneopterin phosphate. Reaction R04638. No gene is listed for this step.
6) Dihydroneopterin phosphate => 7,8-Dihydroneopterin. Reaction R04621. No gene is listed for this step.
  Alternative to steps 5-6: 7,8-Dihydroneopterin 3'-triphosphate => 7,8-Dihydroneopterin. 7,8-Dihydroneopterin 3'-triphosphate + 3 H2O <=> 7,8-Dihydroneopterin + 3 Orthophosphate (R04620, EC 3.1.3.1). Catalysed by alkaline phosphatase D: CP982_04975, CP982_06820, CP982_12140, CP982_13320.
7) 7,8-Dihydroneopterin => 6-(Hydroxymethyl)-7,8-dihydropterin. 7,8-Dihydroneopterin <=> Glycolaldehyde + 6-(Hydroxymethyl)-7,8-dihydropterin (R03504, EC 4.1.2.25). Catalysed by 7,8-dihydroneopterin aldolase/epimerase/oxygenase: folB (CP982_23635).
8) 6-(Hydroxymethyl)-7,8-dihydropterin => 6-Hydroxymethyl-7,8-dihydropterin diphosphate. ATP + 6-(Hydroxymethyl)-7,8-dihydropterin <=> AMP + 6-Hydroxymethyl-7,8-dihydropterin diphosphate (R03503, EC 2.7.6.3). Catalysed by 2-amino-4-hydroxy-6-hydroxymethyldihydropteridine diphosphokinase: folK (CP982_23630).
9) From the product of step 7: 6-(Hydroxymethyl)-7,8-dihydropterin => Dihydropteroate. 6-(Hydroxymethyl)-7,8-dihydropterin + 4-Aminobenzoate <=> Dihydropteroate + H2O (R03066, EC 2.5.1.15). Catalysed by dihydropteroate synthase: folP (CP982_23650), folP (CP982_27275).
10) From the product of step 8: 6-Hydroxymethyl-7,8-dihydropterin diphosphate => Dihydropteroate. 6-Hydroxymethyl-7,8-dihydropterin diphosphate + 4-Aminobenzoate <=> Diphosphate + Dihydropteroate (R03067, EC 2.5.1.15). Catalysed by dihydropteroate synthase: folP.
11) Dihydropteroate => Dihydrofolate. ATP + Dihydropteroate + L-Glutamate <=> ADP + Orthophosphate + Dihydrofolate (R02237, EC 6.3.2.12, 6.3.2.17). Catalysed by dihydrofolate synthase / folylpolyglutamate synthase: CP982_15770.
12) Dihydrofolate <=> Tetrahydrofolate. Tetrahydrofolate + NAD+ <=> Dihydrofolate + NADH + H+ (R00936, EC 1.5.1.3). Catalysed by dihydrofolate reductase: CP982_05270. Alternatively: Tetrahydrofolate + NADP+ <=> Dihydrofolate + NADPH + H+ (R00939, EC 1.5.1.3). Catalysed by dihydrofolate reductase: CP982_05270.

Molybdenum cofactor biosynthesis, GTP => molybdenum cofactor (module M00880, partly present)
1) GTP => (8S)-3',8-Cyclo-7,8-dihydroguanosine 5'-triphosphate. GTP + S-Adenosyl-L-methionine + Reduced acceptor <=> (8S)-3',8-Cyclo-7,8-dihydroguanosine 5'-triphosphate + 5'-Deoxyadenosine + L-Methionine + Acceptor (R09394, EC 4.1.99.22). Catalysed by GTP 3',8-cyclase: moaA (CP982_10760).
2) (8S)-3',8-Cyclo-7,8-dihydroguanosine 5'-triphosphate => Precursor Z. (8S)-3',8-Cyclo-7,8-dihydroguanosine 5'-triphosphate + H2O <=> Precursor Z + Diphosphate (R11372, EC 4.6.1.17). Catalysed by cyclic pyranopterin monophosphate synthase: moaC (CP982_18725).
3) Precursor Z => Molybdopterin. Precursor Z + 2 Thiocarboxy-[sulfur-carrier protein] <=> Molybdopterin + 2 Sulfur-carrier protein (R09395, EC 2.8.1.12). Catalysed by molybdopterin synthase catalytic subunit: CP982_27595.
4) Molybdopterin => Adenylated molybdopterin. Reaction R09726. No gene is listed for this step.
5) Adenylated molybdopterin => Molybdoenzyme molybdenum cofactor. Adenylated molybdopterin + Molybdate <=> Molybdoenzyme molybdenum cofactor + AMP + H2O (R09735, EC 2.10.1.1). Catalysed by molybdopterin molybdotransferase: CP982_18730, CP982_22075.

Further reactions
  GTP => 2,5-Diamino-6-(5-phospho-D-ribosylamino)pyrimidin-4(3H)-one. GTP + 4 H2O <=> Formate + 2,5-Diamino-6-(5-phospho-D-ribosylamino)pyrimidin-4(3H)-one + 2 Orthophosphate (R00425, EC 3.5.4.25). Catalysed by 3,4-dihydroxy 2-butanone 4-phosphate synthase / GTP cyclohydrolase II: CP982_08545.
  7,8-Dihydroneopterin => 7,8-Dihydroxanthopterin. 7,8-Dihydroneopterin + Oxygen <=> 7,8-Dihydroxanthopterin + Formate + Glycolaldehyde (R11037, EC 1.13.11.81). Catalysed by 7,8-dihydroneopterin aldolase/epimerase/oxygenase: folB.
  7,8-Dihydroneopterin <=> 7,8-Dihydromonapterin (R11073, EC 5.1.99.8). Catalysed by 7,8-dihydroneopterin aldolase/epimerase/oxygenase: folB.
  Dihydrofolate <=> Folate. Dihydrofolate + NAD+ <=> Folate + NADH + H+ (R02235, EC 1.5.1.3). Catalysed by dihydrofolate reductase: CP982_05270.
  Folate => Tetrahydrofolate. Tetrahydrofolate + 2 NAD+ <=> Folate + 2 NADH + 2 H+ (R00937, EC 1.5.1.3). Catalysed by dihydrofolate reductase: CP982_05270.
  Tetrahydrofolate <=> THF-L-glutamate. ATP + Tetrahydrofolate + L-Glutamate <=> ADP + Orthophosphate + THF-L-glutamate (R00942, EC 6.3.2.17). Catalysed by dihydrofolate synthase / folylpolyglutamate synthase: CP982_15770.
  Folate => Tetrahydrofolate. Tetrahydrofolate + 2 NADP+ <=> Folate + 2 NADPH + 2 H+ (R00940, EC 1.5.1.3). Catalysed by dihydrofolate reductase: CP982_05270.
  Dihydrofolate <=> Folate. Dihydrofolate + NADP+ <=> Folate + NADPH + H+ (R02236, EC 1.5.1.3). Catalysed by dihydrofolate reductase: CP982_05270.
  4a-Hydroxytetrahydrobiopterin => Dihydrobiopterin. 4a-Hydroxytetrahydrobiopterin <=> Dihydrobiopterin + H2O (R04734, EC 4.2.1.96). Catalysed by 4a-hydroxytetrahydrobiopterin dehydratase: CP982_33335, CP982_41205.
  7,8-Dihydrobiopterin => Tetrahydrobiopterin. Tetrahydrobiopterin + NADP+ <=> 7,8-Dihydrobiopterin + NADPH + H+ (R11765, EC 1.5.1.3). Catalysed by dihydrofolate reductase: CP982_05270.
  Chorismate => 4-Amino-4-deoxychorismate. Chorismate + L-Glutamine <=> 4-Amino-4-deoxychorismate + L-Glutamate (R01716, EC 2.6.1.85). Catalysed by para-aminobenzoate synthetase component II: CP982_21925; para-aminobenzoate synthetase component I: CP982_09040; para-aminobenzoate synthetase: pabB (CP982_00245), pabB (CP982_34690).
  THF-polyglutamate <=> THF-polyglutamate. ATP + THF-polyglutamate(n) + L-Glutamate <=> ADP + Orthophosphate + THF-polyglutamate(n+1) (R04241, EC 6.3.2.17). Catalysed by dihydrofolate synthase / folylpolyglutamate synthase: CP982_15770.

Other genes on the map
  [EC:3.1.3.1]

Modules complete in this genome
  Tetrahydrofolate biosynthesis, GTP => THF (M00126)
